Organism: Thermospira aquatica F1F22, genome GCF_023525255.1 (Spirochaetota); 5 of 9 orthologous groups of one pathway present.

- SecA, Preprotein translocase subunit SecA (COG0653): KDW03_RS08195 (WP_271434597.1, 883 aa)
- SecE, Preprotein translocase subunit SecE (COG0690): KDW03_RS02645 (WP_271435852.1, 81 aa)
- SecG, Protein translocase subunit SecG (COG1314): KDW03_RS10305 (WP_271434991.1, 112 aa)
- SecY, Preprotein translocase subunit SecY (COG0201): KDW03_RS05980 (WP_271434183.1, 438 aa)
- YidC, Membrane protein insertase Oxa1/YidC/SpoIIIJ (COG0706): KDW03_RS02405 (WP_271435804.1, 546 aa)
Not found in this genome: SecB (COG1952), Srp (COG0541), FtsY (COG0552), Oxa1 (COG1422)

Pathway or system: Sec pathway.
